Sulfur metabolism - Pristimantibacillus lignocellulolyticus
KEGG pathway plig00920
Organism: Pristimantibacillus lignocellulolyticus (Prokaryotes > Bacteria > Bacilli > Pristimantibacillus)
Derived from the reference map by orthology, which does not show that the pathway is active here.
Class: Metabolism > Energy metabolism

Assimilatory sulfate reduction, sulfate => H2S (module M00176, complete in this genome)
1) Sulfate <=> Adenylyl sulfate. ATP + Sulfate <=> Diphosphate + Adenylyl sulfate (R00529, EC 2.7.7.4). Catalysed by sulfate adenylyltransferase: sat (NAG76_08360).
2) Adenylyl sulfate => 3'-Phosphoadenylyl sulfate. ATP + Adenylyl sulfate <=> ADP + 3'-Phosphoadenylyl sulfate (R00509, EC 2.7.1.25). Catalysed by adenylylsulfate kinase: cysC (NAG76_05740).
3) 3'-Phosphoadenylyl sulfate => Sulfite. Thioredoxin + 3'-Phosphoadenylyl sulfate <=> Thioredoxin disulfide + Sulfite + Adenosine 3',5'-bisphosphate (R02021, EC 1.8.4.8). Catalysed by phosphoadenosine phosphosulfate reductase: NAG76_08355.
4) Sulfite <=> Hydrogen sulfide. Hydrogen sulfide + 3 NADP+ + 3 H2O <=> Sulfite + 3 NADPH + 3 H+ (R00858, EC 1.8.1.2). Catalysed by sulfite reductase (NADPH) flavoprotein alpha-component: NAG76_03000; sulfite reductase (NADPH) hemoprotein beta-component: cysI (NAG76_02995).

Cysteine biosynthesis, serine => cysteine (module M00021, complete in this genome)
1) L-Serine => O-Acetyl-L-serine. L-Serine + Acetyl-CoA <=> O-Acetyl-L-serine + CoA (R00586, EC 2.3.1.30). Catalysed by serine O-acetyltransferase: cysE (NAG76_08035).
2) O-Acetyl-L-serine + Hydrogen sulfide => L-Cysteine. O-Acetyl-L-serine + Hydrogen sulfide <=> L-Cysteine + Acetate (R00897, EC 2.5.1.47). Catalysed by cysteine synthase: cysK (NAG76_07155), cysK (NAG76_13215), cysK (NAG76_22785).

Further reactions
  Thiosulfate => Tetrathionate. 2 Thiosulfate + Decylubiquinone <=> Tetrathionate + Decylubiquinol (R07177, EC 1.8.5.2). Catalysed by thiosulfate dehydrogenase (quinone) large subunit: NAG76_00625, NAG76_04935.
  3'-Phosphoadenylyl sulfate => Adenylyl sulfate. 3'-Phosphoadenylyl sulfate + H2O <=> Adenylyl sulfate + Orthophosphate (R00508, EC 3.1.3.7). Catalysed by bifunctional oligoribonuclease and PAP phosphatase NrnA: NAG76_16670.
  O-Succinyl-L-homoserine + Hydrogen sulfide => Succinate + L-Homocysteine. O-Succinyl-L-homoserine + Hydrogen sulfide <=> L-Homocysteine + Succinate (R01288, EC 2.5.1.48). Catalysed by cystathionine gamma-synthase: NAG76_00365.
  Thiosulfate => Sulfite. Thiosulfate + Cyanide ion <=> Sulfite + Thiocyanate (R01931, EC 2.8.1.1). Catalysed by thiosulfate/3-mercaptopyruvate sulfurtransferase: NAG76_09960.
  L-Homoserine => O-Succinyl-L-homoserine. Succinyl-CoA + L-Homoserine <=> CoA + O-Succinyl-L-homoserine (R01777, EC 2.3.1.46). Catalysed by homoserine O-succinyltransferase/O-acetyltransferase: metA (NAG76_00370).
  Alkanesulfonate => Sulfite. Alkanesulfonate + Reduced FMN + Oxygen <=> Aldehyde + FMN + Sulfite + H2O (R07210, EC 1.14.14.5). Catalysed by FMN reductase: NAG76_03415, ssuE (NAG76_04510), NAG76_08970, ssuE (NAG76_11360); alkanesulfonate monooxygenase: ssuD (NAG76_00085), ssuD (NAG76_00100), NAG76_02795.
  Methanesulfonic acid => Sulfite. Methanesulfonic acid + Reduced FMN + Oxygen <=> FMN + Sulfite + H2O + Formaldehyde (R10206, EC 1.14.14.34, 1.14.14.5). Catalysed by FMN reductase: NAG76_03415, ssuE, NAG76_08970; alkanesulfonate monooxygenase: ssuD, NAG76_02795.

Other genes on the map
  NAG76_00455: sulfate ABC transporter substrate-binding protein [K23163]
  NAG76_12955: sulfate ABC transporter substrate-binding protein [K23163]
  cysT (NAG76_00450): sulfate ABC transporter permease subunit CysT [K02046]
  cysT (NAG76_12940): sulfate ABC transporter permease subunit CysT [K02046]
  cysW (NAG76_00445): sulfate ABC transporter permease subunit CysW [K02047]
  NAG76_12945: sulfate ABC transporter permease subunit [K02047]
  NAG76_12950: ABC transporter ATP-binding protein [K02045; EC 7.3.2.3]
  NAG76_00110: ABC transporter substrate-binding protein [K15551]
  NAG76_00105: ABC transporter permease subunit [K15552]
  NAG76_00090: sulfonate ABC transporter substrate-binding protein [K15553]
  NAG76_00710: aliphatic sulfonate ABC transporter substrate-binding protein [K15553]
  NAG76_03470: aliphatic sulfonate ABC transporter substrate-binding protein [K15553]
  NAG76_10895: aliphatic sulfonate ABC transporter substrate-binding protein [K15553]
  ssuC (NAG76_00080): aliphatic sulfonate ABC transporter permease SsuC [K15554]
  NAG76_00695: ABC transporter permease [K15554]
  NAG76_03460: ABC transporter permease [K15554]
  NAG76_03465: ABC transporter permease [K15554]
  NAG76_10885: ABC transporter permease [K15554]
  NAG76_00075: ATP-binding cassette domain-containing protein [K15555; EC 7.6.2.14]
  NAG76_00115: ABC transporter ATP-binding protein [K15555; EC 7.6.2.14]
  NAG76_00700: ABC transporter ATP-binding protein [K15555; EC 7.6.2.14]
  NAG76_03475: ABC transporter ATP-binding protein [K15555; EC 7.6.2.14]
  NAG76_10890: ABC transporter ATP-binding protein [K15555; EC 7.6.2.14]

Modules complete in this genome
  Cysteine biosynthesis, serine => cysteine (M00021)
  Assimilatory sulfate reduction, sulfate => H2S (M00176)
